2692236.3 (emmamglass/ProbioticsAndWomensHealth): Pentose and glucuronate interconversions
Organism: Thalassovita mangrovi
6 reactions and 9 genes.
The model file names no subsystems; reactions are grouped by the subsystem or pathway that their identifiers have in BiGG, VMH, KEGG or MetaCyc, so a group may be only a fragment of its pathway.
The model names genes by KEGG entries, such as tgl:HFZ77_11820. These are probably homologs, not this organism's own genes.

1. GALU, EC 2.7.7.9
   Glucose-1-phosphate + UTP <=> PPi + UDP-glucose  (cytosol)
   Genes: tgl:HFZ77_11820

2. 2-Dehydro-3-deoxy-D-gluconate:NAD+ 5-oxidoreductase, EC 1.1.1.125, 1.1.1.127
   2-keto-3-deoxygluconate + NAD <=> 2,5-Diketo-3-deoxy-D-gluconate + NADH + H+  (cytosol)
   Genes: tmo:TMO_a0465

3. 2,5-dioxopentanoate:NADP+ 5-oxidoreductase, EC 1.2.1.26, 1.2.1.3
   2,5-Dioxopentanoate + H2O + NADP <=> NADPH + 2-Oxoglutarate + 2 H+  (cytosol)
   Genes: rhp:LPB142_07230 or tgl:HFZ77_10515 or rfr:Rfer_1025 or tgl:HFZ77_10370

4. 2-Dehydro-3-Deoxy-D-Pentonate Glycolaldehyde-Lyase (Pyruvate-Forming), EC 4.1.2.28
   2-Dehydro-3-deoxy-D-xylonate <=> Glycolaldehyde + Pyruvate  (cytosol)
   Genes: csta:CSTAT_07550

5. Ribulose Phosphate 3 Epimerase, EC 5.-.-.-, 5.1.3.1, 5.1.3.22
   L-ribulose-5-phosphate <=> L-Xylulose 5-phosphate  (cytosol)
   Genes: bvo:Pan97_13380

6. D-Altronate:NAD+ 3-oxidoreductase, EC 1.1.1.58
   D-Altronate + NAD <=> D-Tagaturonate + NADH + H+  (cytosol)
   Genes: sbu:SpiBuddy_3010

Genes: tgl:HFZ77_11820, tmo:TMO_a0465, rhp:LPB142_07230, tgl:HFZ77_10515, rfr:Rfer_1025, tgl:HFZ77_10370, csta:CSTAT_07550, bvo:Pan97_13380, sbu:SpiBuddy_3010